Organism: Chenopodium quinoa
Source: MapMan bin assignment (MapMan store resource 546)

Genes assigned to this bin (2):
- aur62012674-ra
- aur62021982-ra

MapMan bin: RNA processing > RNA modification > mRNA methylation > N6-methylated AMP degradation > N6-methylated-AMP deaminase (MAPDA/ADAL)
Identifier: 16.2.5.4.1
Parent bin: RNA processing > RNA modification > mRNA methylation > N6-methylated AMP degradation
